L-proline biosynthesis in Cellulophaga algicola DSM 14237

Class: Amino-acid biosynthesis. Proteins placed by automatic annotation (unreviewed entries).

Sub-pathway: L-glutamate 5-semialdehyde from L-glutamate
Step 1 of 2: glutamate 5-kinase (EC 2.7.2.11). Genes: proB (Celal_0960, E6X4I5), proB (Celal_1715, E6XCM7)
  L-glutamate + ATP = L-glutamyl 5-phosphate + ADP [RHEA:14877]
Step 2 of 2: glutamate-5-semialdehyde dehydrogenase (EC 1.2.1.41). Genes: proA (Celal_0959, E6X4I4), proA (Celal_1714, E6XCM6)
  L-glutamate 5-semialdehyde + phosphate + NADP(+) = L-glutamyl 5-phosphate + NADPH + H(+) [RHEA:19541]

Sub-pathway: L-proline from L-glutamate 5-semialdehyde
Step 1 of 1: pyrroline-5-carboxylate reductase (EC 1.5.1.2). Genes: proC (Celal_0957, E6X4I2), proC (Celal_1716, E6XCM8)
  L-proline + NADP(+) = (S)-1-pyrroline-5-carboxylate + NADPH + 2 H(+) [RHEA:14109]
  L-proline + NAD(+) = (S)-1-pyrroline-5-carboxylate + NADH + 2 H(+) [RHEA:14105]

Not placed at a step:
Other members. Genes: Celal_2605 (E6XAH4)
